Organism: Eucalyptus grandis
Source: MapMan bin assignment (PLAZA 5.0)

Genes assigned to this bin (1):
- LOC104453720 (nicotinate-nucleotide pyrophosphorylase [carboxylating], chloroplastic)

MapMan bin: Coenzyme metabolism > NAD/NADP biosynthesis > de-novo pathway > quinolinate phosphoribosyl transferase
Identifier: 7.9.1.3
Parent bin: Coenzyme metabolism > NAD/NADP biosynthesis > de-novo pathway
